Organism: Glacieibacterium arshaanense. Proteins placed by automatic annotation (unreviewed entries).

Member: glutathione gamma-glutamate hydrolase (EC 3.4.19.13); gamma-glutamyltransferase (EC 2.3.2.2). Genes: ggt (EUV02_12210, A0A4Y9EJX4)
  an S-substituted glutathione + H2O = an S-substituted L-cysteinylglycine + L-glutamate [RHEA:59468]
  glutathione + H2O = L-cysteinylglycine + L-glutamate [RHEA:28807]
  an N-terminal (5-L-glutamyl)-[peptide] + an alpha-amino acid = 5-L-glutamyl amino acid + an N-terminal L-alpha-aminoacyl-[peptide] [RHEA:23904]

Pathway: glutathione metabolism (sulfur metabolism) in Glacieibacterium arshaanense.
